Pathway: alpha-Linolenic acid metabolism - Lutra lutra (Eurasian river otter)
KEGG pathway llv00592
Organism: Lutra lutra (Eurasian river otter) (Eukaryotes > Animals > Mammals > Carnivora)
Genes are placed on KEGG's reference pathway by orthology. The organism may not use every step.
Class: Metabolism > Lipid metabolism

[Reactions]
  OPC8-CoA => trans-2-Enoyl-OPC8-CoA. OPC8-CoA + FAD <=> trans-2-Enoyl-OPC8-CoA + FADH2 (R07888, EC 1.3.3.6). Catalysed by acyl-CoA oxidase: ACOX1 (125086641), ACOX3 (125093501).
  3-Oxo-OPC8-CoA => OPC6-CoA. OPC6-CoA + Acetyl-CoA <=> CoA + 3-Oxo-OPC8-CoA (R07891, EC 2.3.1.16). Catalysed by acetyl-CoA acyltransferase 1: ACAA1 (125106501).
  OPC6-CoA => trans-2-Enoyl-OPC6-CoA. OPC6-CoA + FAD <=> trans-2-Enoyl-OPC6-CoA + FADH2 (R07892, EC 1.3.3.6). Catalysed by acyl-CoA oxidase: ACOX1, ACOX3.
  3-Oxo-OPC6-CoA => OPC4-CoA. OPC4-CoA + Acetyl-CoA <=> CoA + 3-Oxo-OPC6-CoA (R07895, EC 2.3.1.16). Catalysed by acetyl-CoA acyltransferase 1: ACAA1.
  OPC4-CoA => trans-2-Enoyl-OPC4-CoA. OPC4-CoA + FAD <=> trans-2-Enoyl-OPC4-CoA + FADH2 (R07896, EC 1.3.3.6). Catalysed by acyl-CoA oxidase: ACOX1, ACOX3.
  3-Oxo-OPC4-CoA => (+)-7-Isojasmonic acid CoA. (+)-7-Isojasmonic acid CoA + Acetyl-CoA <=> CoA + 3-Oxo-OPC4-CoA (R07899, EC 2.3.1.16). Catalysed by acetyl-CoA acyltransferase 1: ACAA1.
  (9Z,12Z,15Z)-Octadecatrienoic acid => Stearidonic acid. (9Z,12Z,15Z)-Octadecatrienoic acid + Reduced acceptor + Oxygen <=> Stearidonic acid + Acceptor + 2 H2O (R07861, EC 1.14.19.-). Catalysed by acyl-CoA 6-desaturase (Delta-6 desaturase): FADS2 (125078518).
  Phosphatidylcholine => (9Z,12Z,15Z)-Octadecatrienoic acid. Phosphatidylcholine + H2O <=> 1-Acyl-sn-glycero-3-phosphocholine + (9Z,12Z,15Z)-Octadecatrienoic acid (R07859, EC 3.1.1.4). Catalysed by secretory phospholipase A2: PLA2G1B (125082321), PLA2G3 (125082381), PLA2G12B (125085067), 125085750, 125090868, 125098516, PLA2G2F (125098972), PLA2G2C (125098981), PLA2G2D (125099007), 125099214; phospholipase B1, membrane-associated: PLB1 (125109094); cytosolic phospholipase A2: PLA2G4A (125086218), 125104288, PLA2G4D (125104913), PLA2G4E (125104914), PLA2G4F (125105491); calcium-independent phospholipase A2: PLA2G6 (125106537); HRAS-like suppressor 3: 125078193.
  Phosphatidylcholine => (9Z,12Z,15Z)-Octadecatrienoic acid. Phosphatidylcholine + H2O <=> 2-Acyl-sn-glycero-3-phosphocholine + (9Z,12Z,15Z)-Octadecatrienoic acid (R07860, EC 3.1.1.32). Catalysed by HRAS-like suppressor 3: 125078193.
